Neuroactive ligand signaling - Suncus etruscus (white-toothed pygmy shrew)
KEGG pathway setr04082
Organism: Suncus etruscus (white-toothed pygmy shrew) (Eukaryotes > Animals > Mammals > Eulipotyphla)
Projected from a reference pathway through KEGG orthologs, so not all of it need apply to this organism.
Class: Environmental Information Processing > Signaling molecules and interaction

Interactions and regulation (reference wiring, genes placed by orthology):
* Key: -> activation, -| inhibition, => induced expression, =| repressed expression, --- binding, -+- dissociation, ..> indirect effect, -/- lost interaction, ... state change.
* L-Glutamate is linked to GRM1/GRM5, GRM2 group (GRM2, GRM3, GRM4, GRM6, GRM7, GRM8), GRIN3A group (GRIN3A, GRIN3B, GRIN1, GRIN2A, GRIN2B, GRIN2C, GRIN2D), GRIA1 group (GRIA1, GRIA2, GRIA3, GRIA4), GRIK1 group (GRIK1, GRIK2, GRIK3, GRIK4, GRIK5) and SLC1A1 group (SLC1A1, SLC1A2, SLC1A3, SLC1A6, SLC1A7) (relation type not given)
* GRM1/GRM5 -> 126003511 [GNAQ]; GNAS/126013337 [GNAS]
* 126003511 [GNAQ] -> PLCB1 group (PLCB1, PLCB3, PLCB4, PLCB2)
* PLCB1 group is linked to PRKCA/PRKCB/PRKCG via Diacylglycerol
* GNAS/126013337 [GNAS] -> ADCY1 group (ADCY1, ADCY2, ADCY3, ADCY5, ADCY6, ADCY7, ADCY8, ADCY9, ADCY4)
* ADCY1 group is linked to PRKACB/PRKACA via 3',5'-Cyclic AMP
* GRM2 group -> GNB5 group (GNB5, GNAI3, GNAI2, GNAI1, GNAO1, GNB1, GNB2, GNB3, GNG3, GNG4, GNG5, GNG7, GNG10, GNG11, GNGT1, GNGT2, GNG13, GNG2, GNG12, GNG14, GNB4, GNG8, 126026239 [GNG5], 125999484 [GNG10], 126000312 [GNG10], 126003829 [GNG10], 126010869 [GNG10], 126010895 [GNG10], 126020118 [GNG10], 126020263 [GNG10], 126023960 [GNG10], 126033760 [GNG10])
* GNB5 group -| ADCY2 group (ADCY1, ADCY2, ADCY3, ADCY5, ADCY6, ADCY7, ADCY8, ADCY9, ADCY4, 126006726 [GABRR], 126006733 [GABRR])
* Calcium cation/Sodium cation is linked to GRIN3A group (relation type not given)
* Sodium cation is linked to GRIA1 group (relation type not given)
* L-Adrenaline/L-Noradrenaline is linked to ADRA1D/ADRA1B/ADRA1A, ADRB1/ADRB2, ADRA2A/ADRA2B/ADRA2C and SLC6A2 (relation type not given)
* ADRA1D/ADRA1B/ADRA1A -> GNA11/126003511 [GNAQ]
* GNA11/126003511 [GNAQ] -> PLCB1 group
* ADRA2A/ADRA2B/ADRA2C -> GNB5 group
* GNB5 group -| ADCY1 group
* ADRB1/ADRB2 -> GNAS/126013337 [GNAS]
* L-Adrenaline/L-Noradrenaline is linked to SLC18A2 (relation type not given)
* Sodium cation/Calcium cation is linked to GRIK1 group (relation type not given)
* L-Glutamate is linked to SLC17A6/SLC17A8/SLC17A7 (relation type not given)
* Histamine is linked to HRH1, HRH2 and HRH3 (relation type not given)
* HRH3 -> GNB5 group
* HRH2 -> GNAS/126013337 [GNAS]
* HRH1 -> GNA11/126003511 [GNAQ]
* Histamine is linked to SLC18A2 (relation type not given)
* 4-Aminobutanoate is linked to GABBR1/GABBR2, GABRA3 group (GABRA3, GABRA1, GABRA6, GABRA5, GABRA4, GABRA2, GABRB2, GABRB3, GABRB1, GABRD, GABRE, GABRG2, GABRG3, GABRG1, GABRP, GABRQ, 126006726 [GABRR], 126006733 [GABRR], 126007243 [GABRG]) and SLC6A1 group (SLC6A1, SLC6A11, SLC6A12, SLC6A13) (relation type not given)
* GABBR1/GABBR2 -> GNB5 group
* Glycine is linked to GLRA1/GLRB/GLRA3 and SLC6A9/SLC6A5 (relation type not given)
* Cl- is linked to GLRA1/GLRB/GLRA3 (relation type not given)
* 4-Aminobutanoate is linked to SLC32A1 (relation type not given)
* ATP/ADP/UTP is linked to P2RY1 group (P2RY1, P2RY2, P2RY4, P2RY6) (relation type not given)
* P2RY1 group -> GNA11/126003511 [GNAQ]
* Acetylcholine is linked to CHRM1/CHRM3/CHRM5, CHRM2/CHRM4 and CHRNA3 group (CHRNA3, CHRNA4, CHRNB2, CHRNB4, CHRNA6, 126021825 [CHRNA7]) (relation type not given)
* CHRM2/CHRM4 -> GNB5 group
* CHRM1/CHRM3/CHRM5 -> GNA11/126003511 [GNAQ]
* Glycine is linked to SLC32A1 (relation type not given)
* ADP/UDP-glucose is linked to P2RY13/P2RY12/P2RY14 (relation type not given)
* P2RY13/P2RY12/P2RY14 -> GNB5 group
* ATP is linked to P2RX2 group (P2RX2, P2RX1, P2RX3, P2RX4, P2RX5, P2RX6) (relation type not given)
* ATP is linked to ADORA1/ADORA3 (relation type not given)
* ADORA1/ADORA3 -> GNAS/126013337 [GNAS]
* Adenosine is linked to ADORA2A/ADORA2B (relation type not given)
* ADORA2A/ADORA2B -> GNB5 group
* Sodium cation/Calcium cation is linked to P2RX2 group (relation type not given)
* ACHE is linked to CHAT via Choline
* CHAT is linked to SLC18A3 via Acetylcholine
* Sodium cation/Calcium cation is linked to CHRNA3 group (relation type not given)
* POMC -> MC4R
* MC4R -> GNAS/126013337 [GNAS]
* Dopamine is linked to DRD1, DRD2/DRD3/DRD4 and SLC6A3 (relation type not given)
* DRD1 -> 126003511 [GNAQ]
* DRD2/DRD3/DRD4 -> GNB5 group
* GNB5 group -| ADCY5
* GNAL/GNAS/126013337 [GNAS] -> ADCY5
* ADCY5 is linked to PRKACB/PRKACA via 3',5'-Cyclic AMP
* Dopamine is linked to SLC18A2 (relation type not given)
* AGRP -| MC4R
* POMC -> OGFRL1 group (OGFRL1, OGFR, OPRD1, OPRK1, OPRL1, OPRM1)
* OGFRL1 group -> GNB5 group
* PDYN -> OGFRL1 group
* PENK -> OGFRL1 group
* PNOC -> OGFRL1 group
* TAC4/TAC1 -> TACR1
* TACR1 -> GNA11/126003511 [GNAQ]
* Serotonin is linked to HTR2C/HTR2B/HTR2A, HTR4/HTR6/HTR7, HTR1A group (HTR1A, HTR1E, HTR1D, HTR1B, HTR1F, HTR5A, 126008870 [HTR5]), HTR3A group (HTR3A, HTR3B, 126011823 [HTR3], 126011825 [HTR3], 126012068 [HTR3], 126012070 [HTR3]) and SLC6A4 (relation type not given)
* HTR1A group -> GNB5 group
* HTR4/HTR6/HTR7 -> GNAS/126013337 [GNAS]
* HTR2C/HTR2B/HTR2A -> GNA11/126003511 [GNAQ]
* TAC1 -> TACR2
* TACR2 -> GNA11/126003511 [GNAQ]
* TAC3 -> TACR3
* TACR3 -> GNA11/126003511 [GNAQ]
* Sodium cation is linked to HTR3A group (relation type not given)
* Serotonin is linked to SLC18A2 (relation type not given)

Genes:
* CHAT (126033770): choline O-acetyltransferase [K00623; EC 2.3.1.6]
* ACHE (126029568): acetylcholinesterase [K01049; EC 3.1.1.7]
* PRKCA (126017297): protein kinase C alpha type [K02677; EC 2.7.11.13]
* CHRM1 (126017649): muscarinic acetylcholine receptor M1 [K04129]
* CHRM2 (126011169): muscarinic acetylcholine receptor M2 [K04130]
* CHRM3 (126030742): muscarinic acetylcholine receptor M3 [K04131]
* CHRM4 (126017646): muscarinic acetylcholine receptor M4 [K04132]
* CHRM5 (126032087): muscarinic acetylcholine receptor M5 [K04133]
* ADRA1A (126003304): alpha-1A adrenergic receptor [K04135]
* ADRA1B (126011895): alpha-1B adrenergic receptor [K04136]
* ADRA1D (126017327): alpha-1D adrenergic receptor [K04137]
* ADRA2A (126033623): alpha-2A adrenergic receptor isoform X1 [K04138]
* ADRA2B (126024626): alpha-2B adrenergic receptor [K04139]
* ADRA2C (126032391): LOW QUALITY PROTEIN: alpha-2C adrenergic receptor [K04140]
* ADRB1 (125994915): beta-1 adrenergic receptor [K04141]
* ADRB2 (126024759): beta-2 adrenergic receptor [K04142]
* DRD1 (126012227): D(1A) dopamine receptor [K04144]
* DRD2 (126016140): D(2) dopamine receptor [K04145]
* DRD3 (126026070): D(3) dopamine receptor [K04146]
* DRD4 (126018830): D(4) dopamine receptor [K04147]
* HRH1 (125998055): histamine H1 receptor [K04149]
* HRH2 (126011954): histamine H2 receptor [K04150]
* HRH3 (126013986): histamine H3 receptor [K04151]
* HTR1A (126001507): 5-hydroxytryptamine receptor 1A [K04153]
* HTR1E (126006736): 5-hydroxytryptamine receptor 1E [K04153]
* HTR1D (126011175): 5-hydroxytryptamine receptor 1D [K04153]
* HTR1B (126013722): 5-hydroxytryptamine receptor 1B [K04153]
* HTR1F (126025707): 5-hydroxytryptamine receptor 1F [K04153]
* HTR2C (125999516): 5-hydroxytryptamine receptor 2C [K04157]
* HTR2B (126002075): 5-hydroxytryptamine receptor 2B [K04157]
* HTR2A (126016231): 5-hydroxytryptamine receptor 2A isoform X1 [K04157]
* HTR4 (126024785): LOW QUALITY PROTEIN: 5-hydroxytryptamine receptor 4 [K04160]
* 126008870: 5-hydroxytryptamine receptor 5 [K04161]
* HTR5A (126025486): 5-hydroxytryptamine receptor 5A [K04161]
* HTR6 (126006568): 5-hydroxytryptamine receptor 6 [K04162]
* HTR7 (125994875): 5-hydroxytryptamine receptor 7 [K04163]
* MC4R (126020599): melanocortin receptor 4 [K04202]
* OPRD1 (126011195): delta-type opioid receptor [K04213]
* OPRK1 (126020447): kappa-type opioid receptor [K04214]
* OPRM1 (125996440): mu-type opioid receptor [K04215]
* OPRL1 (126014148): nociceptin receptor isoform X1 [K04216]
* TACR1 (126024424): substance-P receptor [K04222]
* TACR2 (125994998): substance-K receptor [K04223]
* TACR3 (126027551): neuromedin-K receptor [K04224]
* ADORA1 (126004205): adenosine receptor A1 [K04265]
* ADORA2A (126033693): adenosine receptor A2a [K04266]
* ADORA2B (126013733): adenosine receptor A2b [K04267]
* ADORA3 (125997332): adenosine receptor A3 [K04268]
* P2RY2 (126018171): P2Y purinoceptor 2 [K04269]
* P2RY1 (126013252): P2Y purinoceptor 1 [K04270]
* P2RY4 (125998867): P2Y purinoceptor 4 [K04271]
* P2RY6 (126018179): P2Y purinoceptor 6 [K04272]
* P2RY12 (126025548): P2Y purinoceptor 12 [K04298]
* P2RY14 (126026265): P2Y purinoceptor 14 [K04299]
* PRKACB (126005939): cAMP-dependent protein kinase catalytic subunit beta isoform X1 [K04345; EC 2.7.11.11]
* PRKACA (126030328): cAMP-dependent protein kinase catalytic subunit alpha [K04345; EC 2.7.11.11]
* GNG12 (126010822): guanine nucleotide-binding protein G(I)/G(S)/G(O) subunit gamma-12 [K04347]
* GNG14 (126030830): putative guanine nucleotide-binding protein G(I)/G(S)/G(O) subunit gamma-14 [K04347]
* GNAO1 (126027101): guanine nucleotide-binding protein G(o) subunit alpha isoform X1 [K04534]
* GNB1 (126011605): guanine nucleotide-binding protein G(I)/G(S)/G(T) subunit beta-1 [K04536]
* GNB2 (126031035): guanine nucleotide-binding protein G(I)/G(S)/G(T) subunit beta-2 [K04537]
* GNB4 (126012077): guanine nucleotide-binding protein subunit beta-4 [K04538]
* GNB5 (126002081): guanine nucleotide-binding protein subunit beta-5 [K04539]
* GNG3 (126017910): guanine nucleotide-binding protein G(I)/G(S)/G(O) subunit gamma-3 [K04540]
* GNG4 (126030791): guanine nucleotide-binding protein G(I)/G(S)/G(O) subunit gamma-4 [K04541]
* GNG5 (126005956): guanine nucleotide-binding protein G(I)/G(S)/G(O) subunit gamma-5 [K04542]
* 126026239: guanine nucleotide-binding protein G(I)/G(S)/G(O) subunit gamma-5 [K04542]
* GNG7 (126031195): guanine nucleotide-binding protein G(I)/G(S)/G(O) subunit gamma-7 [K04543]
* GNG8 (126028279): guanine nucleotide-binding protein G(I)/G(S)/G(O) subunit gamma-8 [K04544]
* 125999484: guanine nucleotide-binding protein G(I)/G(S)/G(O) subunit gamma-10 [K04545]
* 126000312: guanine nucleotide-binding protein G(I)/G(S)/G(O) subunit gamma-10-like [K04545]
* 126003829: guanine nucleotide-binding protein G(I)/G(S)/G(O) subunit gamma-10 [K04545]
* 126010869: guanine nucleotide-binding protein G(I)/G(S)/G(O) subunit gamma-10 [K04545]
* 126010895: guanine nucleotide-binding protein G(I)/G(S)/G(O) subunit gamma-10-like [K04545]
* 126020118: guanine nucleotide-binding protein G(I)/G(S)/G(O) subunit gamma-10 [K04545]
* 126020263: guanine nucleotide-binding protein G(I)/G(S)/G(O) subunit gamma-10-like [K04545]
* 126023960: guanine nucleotide-binding protein G(I)/G(S)/G(O) subunit gamma-10 [K04545]
* GNG10 (126024701): guanine nucleotide-binding protein G(I)/G(S)/G(O) subunit gamma-10 [K04545]
* 126033760: guanine nucleotide-binding protein G(I)/G(S)/G(O) subunit gamma-10 [K04545]
* GNG11 (126024681): guanine nucleotide-binding protein G(I)/G(S)/G(O) subunit gamma-11 [K04546]
* GNG13 (126001569): guanine nucleotide-binding protein G(I)/G(S)/G(O) subunit gamma-13 [K04547]
* GNGT1 (126024671): guanine nucleotide-binding protein G(T) subunit gamma-T1 [K04548]
* GNGT2 (126020139): guanine nucleotide-binding protein G(I)/G(S)/G(O) subunit gamma-T2 [K04549]
* GRM1 (126031051): metabotropic glutamate receptor 1 [K04603]
* GRM5 (126019119): metabotropic glutamate receptor 5 isoform X1 [K04604]
* GRM2 (126013567): metabotropic glutamate receptor 2 [K04605]
* GRM3 (126005201): metabotropic glutamate receptor 3 [K04606]
* GRM4 (125996300): metabotropic glutamate receptor 4 [K04607]
* GRM6 (126015861): metabotropic glutamate receptor 6 [K04608]
* GRM7 (125998040): metabotropic glutamate receptor 7 isoform X1 [K04609]
* GRM8 (126010660): metabotropic glutamate receptor 8 isoform X1 [K04610]
* GABBR1 (125996385): gamma-aminobutyric acid type B receptor subunit 1 [K04615]
* GABBR2 (126023323): gamma-aminobutyric acid type B receptor subunit 2 [K04615]
* GNAI3 (125997317): guanine nucleotide-binding protein G(i) subunit alpha-3 [K04630]
* GNAI2 (126014071): guanine nucleotide-binding protein G(i) subunit alpha-2 [K04630]
* GNAI1 (126022872): guanine nucleotide-binding protein G(i) subunit alpha-1 [K04630]
* GNAS (126013317): LOW QUALITY PROTEIN: guanine nucleotide-binding protein G(s) subunit alpha [K04632]
* 126013337: neuroendocrine secretory protein 55-like [K04632]
* GNAL (126003743): guanine nucleotide-binding protein G(olf) subunit alpha [K04633]
* 126003511: guanine nucleotide-binding protein G(q) subunit alpha [K04634]
* GNA11 (126030452): guanine nucleotide-binding protein subunit alpha-11 [K04635]
* CHRNA3 (126016148): neuronal acetylcholine receptor subunit alpha-3 [K04805]
* CHRNA4 (126013922): neuronal acetylcholine receptor subunit alpha-4 [K04806]
* CHRNA6 (126007268): LOW QUALITY PROTEIN: neuronal acetylcholine receptor subunit alpha-6 [K04808]
* 126021825: neuronal acetylcholine receptor subunit alpha-7 isoform X1 [K04809]
* CHRNB2 (126020720): neuronal acetylcholine receptor subunit beta-2 [K04813]
* CHRNB4 (126015304): neuronal acetylcholine receptor subunit beta-4 [K04815]
* 126011823: 5-hydroxytryptamine receptor 3C-like [K04819]
* 126011825: 5-hydroxytryptamine receptor 3C-like [K04819]
* 126012068: 5-hydroxytryptamine receptor 3E-like isoform X1 [K04819]
* 126012070: 5-hydroxytryptamine receptor 3C-like [K04819]
* HTR3A (126015829): 5-hydroxytryptamine receptor 3A [K04819]
* HTR3B (126015830): 5-hydroxytryptamine receptor 3B [K04819]
* SLC6A1 (125998050): sodium- and chloride-dependent GABA transporter 1 [K05034]
* SLC6A2 (126027093): solute carrier family 6 (neurotransmitter transporter, noradrenalin) member 2 [K05035]
* SLC6A3 (126000782): sodium-dependent dopamine transporter isoform X1 [K05036]
* SLC6A4 (126007931): sodium-dependent serotonin transporter [K05037]
* SLC6A9 (126011066): solute carrier family 6 (neurotransmitter transporter, glycine) member 5/9 [K05038]
* SLC6A5 (126018903): solute carrier family 6 (neurotransmitter transporter, glycine) member 5/9 [K05038]
* SLC6A11 (125998047): sodium- and chloride-dependent GABA transporter 3 isoform X1 [K05044]
* SLC6A12 (126022333): sodium- and chloride-dependent betaine transporter [K05045]
* SLC6A13 (126022335): sodium- and chloride-dependent GABA transporter 2 [K05046]
* GABRA3 (125999440): gamma-aminobutyric acid receptor subunit alpha-3 isoform X1 [K05175]
* GABRA1 (126012225): gamma-aminobutyric acid receptor subunit alpha-1 [K05175]
* GABRA6 (126012226): gamma-aminobutyric acid receptor subunit alpha-6 [K05175]
* GABRA5 (126021832): gamma-aminobutyric acid receptor subunit alpha-5 isoform X1 [K05175]
* GABRA4 (126032455): gamma-aminobutyric acid receptor subunit alpha-4 isoform X1 [K05175]
* GABRA2 (126032458): gamma-aminobutyric acid receptor subunit alpha-2 isoform X1 [K05175]
* GABRB2 (126012223): gamma-aminobutyric acid receptor subunit beta-2 isoform X1 [K05181]
* GABRB3 (126021830): gamma-aminobutyric acid receptor subunit beta-3 [K05181]
* GABRB1 (126032460): gamma-aminobutyric acid receptor subunit beta-1 [K05181]
* GABRD (126011537): gamma-aminobutyric acid receptor subunit delta [K05184]
* GABRE (125998944): LOW QUALITY PROTEIN: gamma-aminobutyric acid receptor subunit epsilon [K05185]
* 126007243: LOW QUALITY PROTEIN: gamma-aminobutyric acid receptor subunit gamma-1-like [K05186]
* GABRG2 (126011917): gamma-aminobutyric acid receptor subunit gamma-2 [K05186]
* GABRG3 (126021831): gamma-aminobutyric acid receptor subunit gamma-3 [K05186]
* GABRG1 (126032121): gamma-aminobutyric acid receptor subunit gamma-1 [K05186]
* GABRP (126012230): gamma-aminobutyric acid receptor subunit pi [K05189]
* 126006726: LOW QUALITY PROTEIN: gamma-aminobutyric acid receptor subunit rho-2-like [K05190]
* 126006733: LOW QUALITY PROTEIN: gamma-aminobutyric acid receptor subunit rho-1-like [K05190]
* GABRQ (125998946): gamma-aminobutyric acid receptor subunit theta [K05192]
* GLRA1 (126015503): glycine receptor subunit alpha-1 isoform X1 [K05193]
* GLRA3 (126005971): glycine receptor subunit alpha-3 [K05195]
* GLRB (126003425): glycine receptor subunit beta [K05196]
* GRIA1 (126012211): glutamate receptor 1 isoform X1 [K05197]
* GRIA2 (126003411): glutamate receptor 2 isoform X1 [K05198]
* GRIA3 (125999095): glutamate receptor 3 isoform X1 [K05199]
* GRIA4 (126016029): glutamate receptor 4 isoform X1 [K05200]
* GRIK1 (126026040): glutamate receptor ionotropic, kainate 1 isoform X1 [K05201]
* GRIK2 (126005994): glutamate receptor ionotropic, kainate 2 isoform X1 [K05202]
* GRIK3 (126011022): glutamate receptor ionotropic, kainate 3 [K05203]
* GRIK4 (126015477): glutamate receptor ionotropic, kainate 4 [K05204]
* GRIK5 (126028104): glutamate receptor ionotropic, kainate 5 isoform X1 [K05205]
* GRIN1 (126020805): LOW QUALITY PROTEIN: glutamate receptor ionotropic, NMDA 1 [K05208]
* GRIN2A (126001222): glutamate receptor ionotropic, NMDA 2A [K05209]
* GRIN2B (126022424): glutamate receptor ionotropic, NMDA 2B [K05210]
* GRIN2C (126003291): glutamate receptor ionotropic, NMDA 2C [K05211]
* GRIN2D (126027310): glutamate receptor ionotropic, NMDA 2D [K05212]
* GRIN3A (126003686): glutamate receptor ionotropic, NMDA 3A [K05213]
* GRIN3B (126030820): glutamate receptor ionotropic, NMDA 3B [K05214]
* P2RX1 (126021011): P2X purinoceptor 1 [K05215]
* P2RX2 (126001088): P2X purinoceptor 2 [K05216]
* P2RX3 (126017696): P2X purinoceptor 3 [K05217]
* P2RX4 (126030608): P2X purinoceptor 4 [K05218]
* P2RX5 (126020857): P2X purinoceptor 5 [K05219]
* P2RX6 (126033697): P2X purinoceptor 6 [K05221]
* POMC (126024045): pro-opiomelanocortin [K05228]
* AGRP (126027462): agouti-related protein [K05231]
* TAC1 (126002057): protachykinin-1 [K05239]
* TAC3 (126022752): tachykinin-3 [K05240]
* TAC4 (126020128): tachykinin-4 [K05241]
* SLC1A1 (126009065): solute carrier family 1 (neuronal/epithelial high affinity glutamate transporter), member 1 [K05612]
* SLC1A2 (126017625): solute carrier family 1 (glial high affinity glutamate transporter), member 2 [K05613]
* SLC1A3 (126001336): excitatory amino acid transporter 1 [K05614]
* SLC1A6 (126031040): solute carrier family 1 (high affinity glutamate/aspartate transporter), member 6 [K05617]
* SLC1A7 (126011100): solute carrier family 1 (glutamate transporter), member 7 [K05618]
* PLCB1 (126017277): 1-phosphatidylinositol 4,5-bisphosphate phosphodiesterase beta-1 isoform X1 [K05858; EC 3.1.4.11]
* PLCB3 (126017588): 1-phosphatidylinositol 4,5-bisphosphate phosphodiesterase beta-3 [K05858; EC 3.1.4.11]
* PLCB4 (126018105): 1-phosphatidylinositol 4,5-bisphosphate phosphodiesterase beta-4 isoform X1 [K05858; EC 3.1.4.11]
* PLCB2 (126024570): 1-phosphatidylinositol 4,5-bisphosphate phosphodiesterase beta-2 [K05858; EC 3.1.4.11]
* GNB3 (126006589): guanine nucleotide-binding protein G(I)/G(S)/G(T) subunit beta-3 [K07825]
* GNG2 (125999572): guanine nucleotide-binding protein G(I)/G(S)/G(O) subunit gamma-2 [K07826]
* ADCY1 (126029834): adenylate cyclase type 1 [K08041; EC 4.6.1.1]
* ADCY2 (126000769): adenylate cyclase type 2 [K08042; EC 4.6.1.1]
* ADCY3 (126024026): adenylate cyclase type 3 [K08043; EC 4.6.1.1]
* ADCY4 (126001049): adenylate cyclase type 4 [K08044; EC 4.6.1.1]
* ADCY5 (126026247): adenylate cyclase type 5 [K08045; EC 4.6.1.1]
* ADCY6 (126022668): adenylate cyclase type 6 [K08046; EC 4.6.1.1]
* ADCY7 (126027080): adenylate cyclase type 7 [K08047; EC 4.6.1.1]
* ADCY8 (125997104): adenylate cyclase type 8 isoform X1 [K08048; EC 4.6.1.1]
* ADCY9 (126001221): adenylate cyclase type 9 [K08049; EC 4.6.1.1]
* SLC18A2 (125994914): synaptic vesicular amine transporter [K08155]
* P2RY13 (126025551): P2Y purinoceptor 13 [K08388]
* SLC17A6 (126018910): MFS transporter, ACS family, solute carrier family 17 (sodium-dependent inorganic phosphate cotransporter), member 6/7/8 [K12302]
* SLC17A8 (126021934): MFS transporter, ACS family, solute carrier family 17 (sodium-dependent inorganic phosphate cotransporter), member 6/7/8 [K12302]
* SLC17A7 (126027193): MFS transporter, ACS family, solute carrier family 17 (sodium-dependent inorganic phosphate cotransporter), member 6/7/8 [K12302]
* SLC5A7 (126023971): solute carrier family 5 (high affinity choline transporter), member 7 [K14387]
* SLC18A3 (126033679): MFS transporter, DHA1 family, solute carrier family 18 (vesicular acetylcholine transporter), member A3 [K14636]
* SLC32A1 (126017336): vesicular inhibitory amino acid transporter [K15015]
* PDYN (126017434): proenkephalin-B [K15840]
* PENK (126020450): proenkephalin-A isoform X1 [K18832]
* PRKCB (126030861): protein kinase C beta type isoform X1 [K19662; EC 2.7.11.13]
* PRKCG (126027978): protein kinase C gamma type [K19663; EC 2.7.11.13]
* PNOC (126005840): prepronociceptin [K25696]
* OGFRL1 (126013698): opioid growth factor receptor [K27951]
* OGFR (126013923): opioid growth factor receptor [K27951]
